Purine synthesis in Ruminococcus sp SR1 5
Subsystem of AGORA2 Ruminococcus sp SR1 5, a genome-scale metabolic model of Ruminococcus sp SR1 5, version 2.01. It holds 11 reactions and 12 genes.

- N6-(1,2-Dicarboxyethyl)-AMP ⇌ AMP + Fumarate in the cytosol. adenylsuccinate lyase (EC 4.3.2.2), encoded by 657323.3.peg.3223.
- (S)-2-[5-Amino-1-(5-phospho-D-ribosyl)imidazole-4-carboxamido]succinate ⇌ 5-Amino-1-(5-Phospho-D-ribosyl)imidazole-4-carboxamide + Fumarate in the cytosol. adenylosuccinate lyase (EC 4.3.2.2), encoded by 657323.3.peg.3223.
- 10-Formyltetrahydrofolate + 5-Amino-1-(5-Phospho-D-ribosyl)imidazole-4-carboxamide ⇌ 5-Formamido-1-(5-phospho-D-ribosyl)imidazole-4-carboxamide + 5,6,7,8-Tetrahydrofolate in the cytosol. Phosphoribosylaminoimidazolecarboxamide Formyltransferase (EC 2.1.2.3), encoded by 657323.3.61_12.peg.
- Water + IMP ⇌ 5-Formamido-1-(5-phospho-D-ribosyl)imidazole-4-carboxamide in the cytosol. IMP Cyclohydrolase (EC 2.1.2.3, 3.5.4.10), encoded by 657323.3.60.peg or 657323.3.61_12.peg.
- L-glutamine + Water + 5-Phospho-alpha-D-ribose 1-diphosphate → L-glutamate + Diphosphate + 5-Phospho-beta-D-ribosylamine in the cytosol. Glutamine Phosphoribosyldiphosphate Amidotransferase (EC 2.4.2.14), encoded by 657323.3.1397.peg or 657323.3.411.peg.
- ATP + Glycine + 5-Phospho-beta-D-ribosylamine → ADP + N1-(5-Phospho-D-ribosyl)glycinamide + proton + hydrogenphosphate in the cytosol. phosphoribosylglycinamide synthetase (EC 6.3.4.13), encoded by 657323.3.1623.peg or 657323.3.1624.peg.
- 10-Formyltetrahydrofolate + N1-(5-Phospho-D-ribosyl)glycinamide → N2-Formyl-N1-(5-phospho-D-ribosyl)glycinamide + proton + 5,6,7,8-Tetrahydrofolate in the cytosol. phosphoribosylglycinamide formyltransferase, irreversible (EC 2.1.2.2), encoded by 657323.3.1622_3.peg.
- ATP + N2-Formyl-N1-(5-phospho-D-ribosyl)glycinamide + L-glutamine + Water → ADP + 2-(Formamido)-N1-(5-phospho-D-ribosyl)acetamidine + L-glutamate + proton + hydrogenphosphate in the cytosol. Phosphoribosylformylglycinamidine Synthase (EC 6.3.5.3), encoded by 657323.3.3039_5_6.peg or 657323.3.3039_5_6.peg.
- ATP + 2-(Formamido)-N1-(5-phospho-D-ribosyl)acetamidine → ADP + 5-amino-1-(5-phospho-D-ribosyl)imidazole + 2 proton + hydrogenphosphate in the cytosol. phosphoribosylaminoimidazole synthase (EC 6.3.3.1), encoded by 657323.3.1621_8.peg.
- 5-amino-1-(5-phospho-D-ribosyl)imidazole + ATP + Bicarbonate → 5-amino-1-(5-phospho-D-ribosyl)imidazole-4-carboxylate + ADP + proton + hydrogenphosphate in the cytosol. Phosphoribosylaminoimidazole carboxylase (EC 4.1.1.21), encoded by 657323.3.1620_9.peg.
- 5-amino-1-(5-phospho-D-ribosyl)imidazole-4-carboxylate + L-aspartate + ATP → (S)-2-[5-Amino-1-(5-phospho-D-ribosyl)imidazole-4-carboxamido]succinate + ADP + proton + hydrogenphosphate in the cytosol. phosphoribosylaminoimidazolesuccinocarboxamide synthase (EC 6.3.2.6), encoded by 657323.3.3360_10.peg.